Nutrient uptake > phosphorus assimilation > phosphate homeostasis > E2 ubiquitin-conjugating protein (PHO2)
Lupinus albus, MapMan bin assignment (PLAZA 5.0)

Identifier: 25.3.3.1
Parent bin: Nutrient uptake > phosphorus assimilation > phosphate homeostasis

Genes assigned to this bin (4):
Lalb_Chr02g0143451, Lalb_Chr16g0383751, Lalb_Chr20g0121891, Lalb_Chr21g0306951
